Pathway: Nitrotoluene degradation - Eggerthella guodeyinii
KEGG pathway egd00633
Organism: Eggerthella guodeyinii (Prokaryotes > Bacteria > Actinomycetota > Eggerthella)
Genes are placed on KEGG's reference pathway by orthology. The organism may not use every step.
Class: Metabolism > Xenobiotics biodegradation and metabolism

## Reactions
2,4-Diamino-6-nitrotoluene <=> 2,4-Diamino-6-hydroxylaminotoluene (R08034, EC 1.12.99.6, 1.2.7.1). Catalysed by pyruvate ferredoxin oxidoreductase alpha subunit: porA (GS424_002410); pyruvate ferredoxin oxidoreductase beta subunit: GS424_002415; pyruvate ferredoxin oxidoreductase gamma subunit: GS424_002405; hydrogenase small subunit: GS424_006740.
2,4-Diamino-6-hydroxylaminotoluene <=> 2,4,6-Triaminotoluene (R08035, EC 1.8.1.22). Catalysed by dissimilatory sulfite reductase alpha subunit: dsrA (GS424_009595); dissimilatory sulfite reductase beta subunit: dsrB (GS424_009590).

## Compounds on the reference map, across all species
4-Cresol; (S)-Methylmalonate semialdehyde; 2,4-Dinitrotoluene; 2,4-Diaminotoluene; Trinitrotoluene; 4-Hydroxylamino-2,6-dinitrotoluene; 2-Hydroxylamino-4,6-dinitrotoluene; 4-Amino-2,6-dinitrotoluene; 2-Amino-4,6-dinitrotoluene; 2,4-Diamino-6-nitrotoluene; 2,6-Diamino-4-nitrotoluene; 2-Amino-4-nitrotoluene; 2,4-Diamino-6-hydroxylaminotoluene; 2,4,6-Triaminotoluene; 2,4,6-Trihydroxytoluene; 2,4-Dihydroxylamino-6-nitrotoluene; 4-Amino-2-hydroxylamino-6-nitrotoluene; 4,4',6,6'-Tetranitro-2,2'-azoxytoluene; 2,4',6,6'-Tetranitro-2',4-azoxytoluene; 2,2',6,6'-Tetranitro-4,4'-azoxytoluene; 2-Amino-5-hydroxyl-4-hydroxylamino-6-nitrotoluene; 4-Acetamido-2-amino-6-nitrotoluene; 4-Methyl-5-nitrocatechol; 2-Hydroxy-5-methylquinone; 2,4,5-Trihydroxytoluene; cis,cis-2,4-Dihydroxy-5-methyl-6-oxo-2,4-hexadienoate; 4-Amino-2-nitrotoluene

## Related pathways
Valine, leucine and isoleucine degradation
